S-Adenosyl-L-Methionine Biosynthesis (SMP0645068)

Organism: Salmonella paratyphi B (strain ATCC BAA-1250 / SPB7)
Category: Metabolite Pathway / Metabolic
Propagated by homology from SMP0000857

Reactions among these elements:
1. 5'-S-methyl-5'-thioadenosine + Water => 5-Methylthioribose + Adenine; catalysed by 5'-methylthioadenosine/S-adenosylhomocysteine nucleosidase

Proteins:
Polyphosphate kinase;  5'-methylthioadenosine/S-adenosylhomocysteine nucleosidase; UDP-N-acetyl-D-mannosamine dehydrogenase; D-methionine transport system permease protein metI; Metal ABC transporter substrate-binding protein; ABC transporter

Genes in the diagram:
ppk, SPAB_01470, mtnN, SPAB_01809, wecC, SPAB_00312, SPAB_03054, SPAB_03053

Compounds and other labels in the diagram:
4Fe-4S; 5'-S-methyl-5'-thioadenosine; 5-Methylthioribose; ABC Transporter; Acetyl-CoA; Adenine; Adenosine diphosphate; Adenosine triphosphate; Carbon dioxide; Coenzyme A; Hydrogen Ion; L-Methionine; Magnesium; N8-Acetylspermidine; Phosphate; Protein; Putrescine; Pyrophosphate; Pyruvic acid; S-Adenosylmethioninamine; S-Adenosylmethionine; Spermidine; Water

Description:
S-adenosyl-L-methionine biosynthesis(SAM) is synthesized in the cytosol of the cell from L-methionine and ATP. This reaction is catalyzed by methionine adenosyltransferase. L methione is taken up from the environment through a complex reaction coupled transport and then proceeds too synthesize the s adenosylmethionine through a adenosylmethionine synthase. S-adenosylmethionine then interacts with a hydrogen ion through an adenosylmethionine decarboxylase resulting in a carbon dioxide and a S-adenosyl 3-methioninamine. This compound interacts with a putrescine through a spermidine synthase resulting in a spermidine, a hydrogen ion and a S-methyl-5'-thioadenosine. The latter compound is degraded by interacting with a water molecule through a 5' methylthioadenosine nucleosidase resulting in an adenine and a S-methylthioribose which is then release into the environment